Organism: Physcomitrium patens
Source: MapMan bin assignment (MapMan 3, cosmoss V1.6)

Genes assigned to this bin (2):
- Pp1s108_182V6.1
- Pp1s161_105V6.1

MapMan bin: nucleotide metabolism > synthesis > pyrimidine > CTP synthetase
Identifier: 23.1.1.10
Parent bin: nucleotide metabolism > synthesis > pyrimidine
